Pathway: Starch and sucrose metabolism - Burkholderia seminalis
KEGG pathway bsem00500
Organism: Burkholderia seminalis (Prokaryotes > Bacteria > Betaproteobacteria > Burkholderia)
Derived from the reference map by orthology, which does not show that the pathway is active here.
Class: Metabolism > Carbohydrate metabolism

Trehalose biosynthesis, D-glucose-1P => trehalose (module M00565, partly present):
Step 1: D-Glucose 1-phosphate => ADP-glucose. Reaction R00948. No gene is listed for this step.
Step 2: ADP-glucose => Amylose. Reaction R02421. No gene is listed for this step.
Step 3: Amylose <=> Starch (R02110, EC 2.4.1.18). Catalysed by 1,4-alpha-glucan branching enzyme: WJ12_16880.
Step 4: Starch => Maltodextrin. Starch + n H2O <=> (n+1) Maltodextrin (R11261, EC 3.2.1.68). Catalysed by isoamylase: WJ12_16885.
Step 5: Maltodextrin <=> 1-alpha-D-[(1->4)-alpha-D-Glucosyl](n-1)-alpha-D-glucopyranoside (R01824, EC 5.4.99.15). Catalysed by (1->4)-alpha-D-glucan 1-alpha-D-glucosylmutase: WJ12_16900.
Step 6: 1-alpha-D-[(1->4)-alpha-D-Glucosyl](n-1)-alpha-D-glucopyranoside => alpha,alpha-Trehalose. 1-alpha-D-[(1->4)-alpha-D-Glucosyl](n-1)-alpha-D-glucopyranoside + H2O <=> alpha,alpha-Trehalose + Maltodextrin (R11256, EC 3.2.1.141). Catalysed by maltooligosyltrehalose trehalohydrolase: WJ12_16890.

Further reactions:
D-Glucose 1-phosphate => UDP-glucose. UTP + D-Glucose 1-phosphate <=> Diphosphate + UDP-glucose (R00289, EC 2.7.7.9). Catalysed by UTP--glucose-1-phosphate uridylyltransferase: WJ12_07100, WJ12_25310, WJ12_18495.
Starch => D-Glucose 1-phosphate. Starch + Orthophosphate <=> Amylose + D-Glucose 1-phosphate (R02111, EC 2.4.1.1). Catalysed by 4-alpha-glucanotransferase: WJ12_16895.
D-Glucose 1-phosphate <=> D-Glucose 6-phosphate (R08639, EC 5.4.2.2). Catalysed by phosphomannomutase / phosphoglucomutase: WJ12_04085.
D-Glucose => D-Glucose 6-phosphate. ATP + D-Glucose <=> ADP + D-Glucose 6-phosphate (R00299, EC 2.7.1.2). Catalysed by glucokinase: WJ12_04415.
alpha,alpha-Trehalose => D-Glucose. alpha,alpha-Trehalose + H2O <=> 2 D-Glucose (R00010, EC 3.2.1.28). Catalysed by alpha,alpha-trehalase: treA (WJ12_30385).
D-Glucose 6-phosphate <=> D-Fructose 6-phosphate (R00771, EC 5.3.1.9). Catalysed by glucose-6-phosphate isomerase: WJ12_09605.
UDP-glucose + D-Glucose 6-phosphate => alpha,alpha'-Trehalose 6-phosphate. UDP-glucose + alpha-D-Glucose 6-phosphate <=> UDP + alpha,alpha'-Trehalose 6-phosphate (R02737, EC 2.4.1.15). Catalysed by trehalose 6-phosphate synthase: WJ12_12040, WJ12_27900, WJ12_05690.
alpha,alpha'-Trehalose 6-phosphate => alpha,alpha-Trehalose. alpha,alpha'-Trehalose 6-phosphate + H2O <=> alpha,alpha-Trehalose + Orthophosphate (R02778, EC 3.1.3.12). Catalysed by trehalose 6-phosphate phosphatase: WJ12_05685.
alpha-Maltose 1-phosphate => Amylose. alpha-Maltose 1-phosphate + Amylose(n) <=> Orthophosphate + Amylose(n+2) (R09994, EC 2.4.99.16). Catalysed by starch synthase (maltosyl-transferring): WJ12_16870.
Cellobiose => D-Glucose. Cellobiose + H2O <=> 2 D-Glucose (R00306, EC 3.2.1.21). Catalysed by beta-glucosidase: WJ12_26445, WJ12_12140.
Cellodextrin => Cellobiose + D-Glucose. Cellodextrin + (n-2) H2O <=> (n-2) D-Glucose + Cellobiose (R02887, EC 3.2.1.21). Catalysed by beta-glucosidase: WJ12_26445, WJ12_12140.
Starch <=> Dextrin + Maltose (R02112, EC 3.2.1.1). Catalysed by maltose alpha-D-glucosyltransferase / alpha-amylase: WJ12_16875.
Maltose => D-Glucose. Maltose + H2O <=> 2 D-Glucose (R00028, EC 3.2.1.20). Catalysed by alpha-glucosidase: WJ12_26265.
Maltose <=> alpha,alpha-Trehalose (R01557, EC 5.4.99.16). Catalysed by maltose alpha-D-glucosyltransferase / alpha-amylase: WJ12_16875.
Maltose => D-Glucose + Amylose. Amylose + n D-Glucose <=> n Maltose (R05196, EC 2.4.1.25). Catalysed by 4-alpha-glucanotransferase: WJ12_16895.
Maltodextrin => Maltose. Maltodextrin + H2O <=> Maltose (R11262, EC 3.2.1.1). Catalysed by maltose alpha-D-glucosyltransferase / alpha-amylase: WJ12_16875.
Sucrose => D-Glucose + D-Fructose. Sucrose + H2O <=> D-Fructose + D-Glucose (R00801, EC 3.2.1.20). Catalysed by alpha-glucosidase: WJ12_26265.
D-Fructose => D-Fructose 6-phosphate. ATP + D-Fructose <=> ADP + D-Fructose 6-phosphate (R00760, EC 2.7.1.4). Catalysed by fructokinase: WJ12_14920, WJ12_13015, WJ12_07595.
Sucrose => Levan + D-Glucose. D-Glucose + Levan <=> Sucrose + Levan (R05140, EC 2.4.1.10). Catalysed by levansucrase: WJ12_26850.
UDP-glucose => Cellulose. UDP-glucose + Cellulose <=> UDP + Cellulose (R02889, EC 2.4.1.12). Catalysed by cellulose synthase (UDP-forming): WJ12_06830.
beta-D-Glucoside => D-Glucose. beta-D-Glucoside + H2O <=> D-Glucose + ROH (R03527, EC 3.2.1.21). Catalysed by beta-glucosidase: WJ12_26445, WJ12_12140.
